Organism: Castanea mollissima
Source: PlantRegMap

Genes with the motif in their promoter (424):
augustus_masked-scaffold01678-abinit-gene-0.12 augustus_masked-scaffold01570-abinit-gene-0.12 maker-scaffold24755-augustus-gene-0.4 g35011 maker-scaffold06977-snap-gene-0.8 g19596 g40305 g15421 g38873 g6071 g19163 g32033 g24173 g14999 augustus_masked-scaffold04317-abinit-gene-0.1 maker-scaffold00371-snap-gene-0.30 augustus_masked-scaffold02019-abinit-gene-0.7 g11921 g75954 maker-scaffold03975-snap-gene-0.23 maker-scaffold11740-snap-gene-0.8 g58891 g66728 maker-scaffold01898-augustus-gene-0.31 g21203
g48803 g639 g50372 maker-scaffold38417-snap-gene-0.3 maker-scaffold00888-snap-gene-0.56 g3577 maker-scaffold07852-snap-gene-0.7 augustus_masked-scaffold05374-abinit-gene-0.0 g31875 maker-scaffold01670-augustus-gene-0.29 g47030 g24828 g16409 maker-scaffold27234-augustus-gene-0.2 g59080 augustus_masked-scaffold04274-abinit-gene-0.7 augustus_masked-scaffold00401-abinit-gene-1.6 g24727 maker-scaffold03218-snap-gene-0.22 maker-scaffold05713-augustus-gene-0.13 maker-scaffold02135-augustus-gene-0.28 g36311 g24325 g20135 g55244
g33916 maker-scaffold00469-augustus-gene-0.37 g49922 g55861 g25857 maker-scaffold02319-snap-gene-0.32 g12068 maker-scaffold18072-snap-gene-0.3 g34661 augustus_masked-scaffold21581-abinit-gene-0.0 maker-scaffold12765-augustus-gene-0.11 g44145 g53355 g48904 g64982 g16395 g32992 g64292 g31444 maker-scaffold13880-snap-gene-0.6 g79823 augustus_masked-scaffold00180-abinit-gene-0.1 maker-scaffold08916-augustus-gene-0.5 g63799 g23809
augustus_masked-scaffold02829-abinit-gene-0.5 g28690 g56537 maker-scaffold00487-augustus-gene-0.34 augustus_masked-scaffold12893-abinit-gene-0.1 g66050 g50432 maker-scaffold02275-augustus-gene-0.14 g31293 g55117 augustus_masked-scaffold11932-abinit-gene-0.0 snap_masked-scaffold00047-abinit-gene-0.19 augustus_masked-scaffold02226-abinit-gene-0.0 g7436 g42171 maker-scaffold00199-augustus-gene-1.21 g32428 maker-scaffold01410-augustus-gene-0.39 g6439 augustus_masked-scaffold00284-abinit-gene-0.6 g60660 maker-scaffold01665-snap-gene-0.19 g37323 g62139 g26688
g15577 g54840 g23862 maker-scaffold07300-augustus-gene-0.6 augustus_masked-scaffold00812-abinit-gene-0.3 snap_masked-scaffold14059-abinit-gene-0.3 maker-scaffold04456-augustus-gene-0.10 g42077 maker-scaffold05166-augustus-gene-0.16 g45705 maker-scaffold00159-augustus-gene-0.37 g12299 g72923 g63673 augustus_masked-scaffold02044-abinit-gene-0.8 maker-scaffold04324-snap-gene-0.13 augustus_masked-scaffold02957-abinit-gene-0.2 g43382 g51045 g8325 g57370 g18292 g18294 g47791 augustus_masked-scaffold02268-abinit-gene-0.1
g34990 g40030 augustus_masked-scaffold00656-abinit-gene-0.13 maker-scaffold10976-snap-gene-0.4 g38650 maker-scaffold02719-augustus-gene-0.25 maker-scaffold12898-augustus-gene-0.7 g25801 augustus_masked-scaffold03019-abinit-gene-0.1 g4914 g48453 g35685 g21446 g52340 g14778 g37755 g58687 g41008 g6518 g63402 maker-scaffold13835-augustus-gene-0.3 maker-scaffold08116-augustus-gene-0.10 g26222 g30552 g32415
g7705 maker-scaffold02441-snap-gene-0.18 g50309 g34876 g18688 g34307 g46509 maker-scaffold00938-augustus-gene-0.32 maker-scaffold07614-augustus-gene-0.14 g19644 maker-scaffold05499-augustus-gene-0.15 g13678 maker-scaffold00880-snap-gene-0.43 g6610 g6692 g41238 g28655 maker-scaffold01086-snap-gene-0.28 g47634 maker-scaffold06028-augustus-gene-0.5 g50828 g35089 g22127 augustus_masked-scaffold06500-abinit-gene-0.2 augustus_masked-scaffold01993-abinit-gene-0.2
g15502 maker-scaffold01633-augustus-gene-0.20 g38915 g23617 g49079 g33306 g60833 maker-scaffold00553-snap-gene-0.47 g64785 g68782 g56834 g58623 g67851 g3579 snap_masked-scaffold03955-abinit-gene-0.9 g1445 g26673 maker-scaffold38839-augustus-gene-0.2 g15537 g10346 snap_masked-scaffold02060-abinit-gene-0.13 g37263 g20340 maker-scaffold07594-augustus-gene-0.16 g37999
g59229 maker-scaffold04535-augustus-gene-0.16 g53469 g18876 maker-scaffold01008-snap-gene-0.50 snap_masked-scaffold00497-abinit-gene-0.27 g62087 g71393 maker-scaffold09423-augustus-gene-0.8 augustus_masked-scaffold00598-abinit-gene-0.10 g75816 g74599 snap_masked-scaffold03205-abinit-gene-0.18 augustus_masked-scaffold04447-abinit-gene-0.3 g45614 maker-scaffold02421-augustus-gene-0.13 g43130 maker-scaffold05137-snap-gene-0.14 augustus_masked-scaffold01748-abinit-gene-0.1 g9670 g68967 g3382 g25488 g22918 snap_masked-scaffold01251-abinit-gene-0.19
g1231 maker-scaffold04941-augustus-gene-0.14 g11061 g34328 g5597 g63671 g52422 g10984 snap_masked-scaffold05834-abinit-gene-0.16 maker-scaffold00871-snap-gene-0.36 g69121 maker-scaffold05464-augustus-gene-0.18 maker-scaffold00057-augustus-gene-1.50 g34869 maker-scaffold01191-snap-gene-0.53 maker-scaffold05773-augustus-gene-0.9 g1490 augustus_masked-scaffold13944-abinit-gene-0.0 g39879 maker-scaffold04268-augustus-gene-0.16 g31367 g36158 maker-scaffold08240-augustus-gene-0.10 augustus_masked-scaffold01016-abinit-gene-0.3 snap_masked-scaffold17102-abinit-gene-0.8
g40851 maker-scaffold22799-snap-gene-0.5 augustus_masked-scaffold00974-abinit-gene-0.0 g53668 g59089 maker-scaffold11519-augustus-gene-0.3 maker-scaffold19921-augustus-gene-0.4 maker-scaffold03666-snap-gene-0.17 g26829 augustus_masked-scaffold15828-abinit-gene-0.1 g68196 g5949 g38683 g16562 g9407 g60730 g35966 g24199 maker-scaffold08205-augustus-gene-0.12 g22905 g50688 g34483 maker-scaffold02722-snap-gene-0.23 g48542 augustus_masked-scaffold22842-abinit-gene-0.0
g50221 augustus_masked-scaffold05436-abinit-gene-0.4 maker-scaffold01789-snap-gene-0.36 g13764 g46131 g44512 g31865 g12203 g59930 g60327 g18427 g30188 g13353 g57324 maker-scaffold00688-snap-gene-0.38 augustus_masked-scaffold00904-abinit-gene-0.12 maker-scaffold06374-augustus-gene-0.13 maker-scaffold00232-augustus-gene-0.39 g55312 g11091 g41966 g1601 g24942 g37513 g36496
maker-scaffold09620-snap-gene-0.15 g72074 g10525 g50739 maker-scaffold00069-augustus-gene-1.62 g2169 maker-scaffold05879-snap-gene-0.9 g35687 maker-scaffold14667-snap-gene-0.5 g3333 g65220 g55303 maker-scaffold05136-snap-gene-0.16 g4512 g19532 augustus_masked-scaffold00443-abinit-gene-0.4 g8160 maker-scaffold03161-snap-gene-0.17 g32987 augustus_masked-scaffold08970-abinit-gene-0.0 g6138 g62492 g366 augustus_masked-scaffold00745-abinit-gene-0.7 g38561
g43562 g28379 g33804 g56529 g57214 snap_masked-scaffold15648-abinit-gene-0.2 augustus_masked-scaffold40276-abinit-gene-0.0 augustus_masked-scaffold04969-abinit-gene-0.0 maker-scaffold03703-augustus-gene-0.17 g18509 g54074 g38651 maker-scaffold08731-augustus-gene-0.14 g7337 g58866 g58254 g28762 augustus_masked-scaffold13802-abinit-gene-0.0 augustus_masked-scaffold16011-abinit-gene-0.0 g38500 g36074 g39509 maker-scaffold02766-snap-gene-0.26 g64987 g61911
g64663 maker-scaffold04638-snap-gene-0.14 g62930 g20432 g5245 g62784 maker-scaffold01145-augustus-gene-0.28 g11959 maker-scaffold00902-snap-gene-0.52 maker-scaffold01684-snap-gene-0.34 augustus_masked-scaffold07798-abinit-gene-0.4 maker-scaffold10689-snap-gene-0.7 snap_masked-scaffold15802-abinit-gene-0.2 augustus_masked-scaffold00436-abinit-gene-0.1 g71826 maker-scaffold00019-augustus-gene-0.34 g13688 maker-scaffold04884-augustus-gene-0.19 maker-scaffold13640-augustus-gene-0.3 g1300 g13598 maker-scaffold02767-augustus-gene-0.24 maker-scaffold00960-snap-gene-0.42 g21552 g28055
g35561 maker-scaffold03073-augustus-gene-0.17 maker-scaffold10856-augustus-gene-0.11 g39818 maker-scaffold02022-augustus-gene-0.19 augustus_masked-scaffold03572-abinit-gene-0.2 maker-scaffold02527-snap-gene-0.18 maker-scaffold03775-augustus-gene-0.16 g26066 augustus_masked-scaffold03352-abinit-gene-0.0 g24690 g38916 g51950 g40244 g25522 g14567 maker-scaffold04233-augustus-gene-0.17 g22243 g14304 g61348 g33410 g42181 maker-scaffold03778-snap-gene-0.22 g12306 maker-scaffold13039-snap-gene-0.4
maker-scaffold18698-snap-gene-0.4 g7854 g35122 g63441 g44111 snap_masked-scaffold02287-abinit-gene-0.13 g7368 maker-scaffold09912-augustus-gene-0.6 snap_masked-scaffold01244-abinit-gene-0.25 g24026 augustus_masked-scaffold01014-abinit-gene-0.1 g22083 g52085 g7819 g33456 g12390 maker-scaffold05123-snap-gene-0.24 maker-scaffold02342-snap-gene-0.21 g22067 g36033 g71610 g3634 maker-scaffold13651-augustus-gene-0.6 g44003

Regulon: maker-scaffold07391-augustus-gene-0.4 targets
